Lipid metabolism > lipid trafficking > endoplasmic reticulum-plastid lipid transfer > TGD lipid importer complex > ATPase component TGD3
Aegilops tauschii, MapMan bin assignment (PLAZA 5.0)

Identifier: 5.8.2.2.3
Parent bin: Lipid metabolism > lipid trafficking > endoplasmic reticulum-plastid lipid transfer > TGD lipid importer complex

Genes assigned to this bin (1):
- AET5Gv20862800
